# Secondary metabolism > phenolics > flavonoid biosynthesis > polyketide/acetate pathway

Organism: Asparagus officinalis
Source: MapMan bin assignment (PLAZA 5.0)

Secondary metabolism > phenolics > flavonoid biosynthesis > polyketide/acetate pathway > enoyl-CoA hydratase (ECH) (1):
evm.TU.AsparagusV1_05.2882.V1.1

Secondary metabolism > phenolics > flavonoid biosynthesis > polyketide/acetate pathway > hydroxyacyl-CoA dehydrogenase (HCD) (1):
- evm.TU.AsparagusV1_04.1853.V1.1

Secondary metabolism > phenolics > flavonoid biosynthesis > polyketide/acetate pathway > 3-ketoacyl-CoA thiolase (KAT) (2):
evm.TU.AsparagusV1_07.1832.V1.1 evm.TU.AsparagusV1_04.304.V1.1

Secondary metabolism > phenolics > flavonoid biosynthesis > polyketide/acetate pathway > acetyl-CoA carboxylase (ACC) (1):
- evm.TU.AsparagusV1_07.2632.V1.1

Identifier: 9.2.2.1
Parent bin: Secondary metabolism > phenolics > flavonoid biosynthesis
Child terms with annotated genes: Secondary metabolism > phenolics > flavonoid biosynthesis > polyketide/acetate pathway > enoyl-CoA hydratase (ECH) (1); Secondary metabolism > phenolics > flavonoid biosynthesis > polyketide/acetate pathway > hydroxyacyl-CoA dehydrogenase (HCD) (1); Secondary metabolism > phenolics > flavonoid biosynthesis > polyketide/acetate pathway > 3-ketoacyl-CoA thiolase (KAT) (2); Secondary metabolism > phenolics > flavonoid biosynthesis > polyketide/acetate pathway > acetyl-CoA carboxylase (ACC) (1)
